AGORA2 Neisseria sicca VK64: Glycerophospholipid metabolism (part 2 of 2)
Organism: Neisseria sicca VK64
131 reactions and 20 genes.
Reactions are grouped by the subsystem they have in other AGORA2 strains.

67. isohexadecanoyl-glycerol-3-phosphate O-acyltransferase (G3PATI16), EC 2.3.1.15
   Glycerol 3-phosphate + H+ + fa6coa,Iso-C16:0 CoA Isohexadecanoyl-CoA => 1-isohexadecanoyl-sn-glycerol 3-phosphate (14-methyl-pentadecanoyl, iso-C16) + CoA  (cytoplasm)
   Genes: HMPREF1051_RS03850 and HMPREF1051_RS00555
   MetaNetX MNXR28667

68. anteisopentadecanoyl-1-acylglycerol-3-phosphate O-acyltransferase (ACOAAGPATAI15), EC 2.3.1.51
   1-anteisopentadecanoyl-sn-glycerol 3-phosphate (12-methyl-tetradecanoyl, anteiso-C15) + fa4coa,Anteiso-C15:0 CoA Anteisopentadecanoyl-CoA => CoA + H+ + 1,2-dianteisopentadecanoyl-sn-glycerol 3-phosphate (12-methyl-tetradecanoyl, anteiso-C15)  (cytoplasm)
   Genes: HMPREF1051_RS11745 or HMPREF1051_RS10385 or HMPREF1051_RS07910 or HMPREF1051_RS01055
   MetaNetX MNXR28675

69. anteisopentadecanoyl-phosphatidate cytidylyltransferase (DASYNAI15), EC 2.7.7.41
   CTP + H+ + 1,2-dianteisopentadecanoyl-sn-glycerol 3-phosphate (12-methyl-tetradecanoyl, anteiso-C15) => CDP-1,2-dianteisopentadecanoylglycerol (12-methyl-tetradecanoyl, anteiso-C15) + Diphosphate  (cytoplasm)
   Genes: HMPREF1051_RS01060 or HMPREF1051_RS09525
   MetaNetX MNXR80505

70. anteisopentadecanoyl-CDPdiacylglycerolsn-glycerol-3-phosphate 3-phosphatidyltransferase (PGSAAI15), EC 2.7.8.5
   CDP-1,2-dianteisopentadecanoylglycerol (12-methyl-tetradecanoyl, anteiso-C15) + Glycerol 3-phosphate => CMP + H+ + Phosphatidylglycerophosphate (12-methyl-tetradecanoyl, anteiso-C15)  (cytoplasm)
   Genes: HMPREF1051_RS01425 or HMPREF1051_RS01005
   MetaNetX MNXR28720

71. anteisopentadecanoyl-Phosphatidylglycerophosphate phosphohydrolase (PGPPAI15), EC 3.1.3.27
   H2O + Phosphatidylglycerophosphate (12-methyl-tetradecanoyl, anteiso-C15) => Phosphatidylglycerol (12-methyl-tetradecanoyl, anteiso-C15) + phosphate  (cytoplasm)
   Genes: HMPREF1051_RS04705
   MetaNetX MNXR28726

72. anteisopentadecanoyl-CDPdiacylglycerol-serine O-phosphatidyltransferase (PSSAAI15), EC 2.7.8.8
   CDP-1,2-dianteisopentadecanoylglycerol (12-methyl-tetradecanoyl, anteiso-C15) + L-serine => CMP + H+ + Phosphatidylserine (12-methyl-tetradecanoyl, anteiso-C15)  (cytoplasm)
   Genes: HMPREF1051_RS09240
   MetaNetX MNXR28687

73. anteisopentadecanoyl-phosphatidylserine decarboxylase (PSDAI15), EC 4.1.1.65
   H+ + Phosphatidylserine (12-methyl-tetradecanoyl, anteiso-C15) => CO2 + Phosphatidylethanolamine (12-methyl-tetradecanoyl, anteiso-C15)  (cytoplasm)
   Genes: HMPREF1051_RS00070
   MetaNetX MNXR28693

74. anteisopentadecanoyl-glycerol-3-phosphate O-acyltransferase (G3PATAI15), EC 2.3.1.15
   fa4coa,Anteiso-C15:0 CoA Anteisopentadecanoyl-CoA + Glycerol 3-phosphate + H+ => 1-anteisopentadecanoyl-sn-glycerol 3-phosphate (12-methyl-tetradecanoyl, anteiso-C15) + CoA  (cytoplasm)
   Genes: HMPREF1051_RS00555 and HMPREF1051_RS03850
   MetaNetX MNXR28666

75. anteisoheptadecanoyl-1-acylglycerol-3-phosphate O-acyltransferase (ACOAAGPATAI17), EC 2.3.1.51
   1-anteisoheptadecanoyl-sn-glycerol 3-phosphate (14-methyl-hexadecanoyl, anteiso-C17) + fa12coa,Anteiso-C17:0 CoA Anteisoheptadecanoyl-CoA => CoA + 1,2-dianteisoheptadecanoyl-sn-glycerol 3-phosphate (14-methyl-hexadecanoyl, anteiso-C17)  (cytoplasm)
   Genes: HMPREF1051_RS11745 or HMPREF1051_RS07910 or HMPREF1051_RS01055 or HMPREF1051_RS10385
   MetaNetX MNXR28671

76. anteisoheptadecanoyl-phosphatidate cytidylyltransferase (DASYNAI17), EC 2.7.7.41
   CTP + H+ + 1,2-dianteisoheptadecanoyl-sn-glycerol 3-phosphate (14-methyl-hexadecanoyl, anteiso-C17) => CDP-1,2-dianteisoheptadecanoylglycerol (14-methyl-hexadecanoyl, anteiso-C17) + Diphosphate  (cytoplasm)
   Genes: HMPREF1051_RS01060 or HMPREF1051_RS09525
   MetaNetX MNXR80502

77. anteisoheptadecanoyl-CDPdiacylglycerolsn-glycerol-3-phosphate 3-phosphatidyltransferase (PGSAAI17), EC 2.7.8.5
   CDP-1,2-dianteisoheptadecanoylglycerol (14-methyl-hexadecanoyl, anteiso-C17) + Glycerol 3-phosphate => CMP + H+ + Phosphatidylglycerophosphate (14-methyl-hexadecanoyl, anteiso-C17)  (cytoplasm)
   Genes: HMPREF1051_RS01425 or HMPREF1051_RS01005
   MetaNetX MNXR28717

78. anteisoheptadecanoyl-Phosphatidylglycerophosphate phosphohydrolase (PGPPAI17), EC 3.1.3.27
   H2O + Phosphatidylglycerophosphate (14-methyl-hexadecanoyl, anteiso-C17) => Phosphatidylglycerol (14-methyl-hexadecanoyl, anteiso-C17) + phosphate  (cytoplasm)
   Genes: HMPREF1051_RS04705
   MetaNetX MNXR28723

79. anteisoheptadecanoyl-CDPdiacylglycerol-serine O-phosphatidyltransferase (PSSAAI17), EC 2.7.8.8
   CDP-1,2-dianteisoheptadecanoylglycerol (14-methyl-hexadecanoyl, anteiso-C17) + L-serine => CMP + H+ + Phosphatidylserine (14-methyl-hexadecanoyl, anteiso-C17)  (cytoplasm)
   Genes: HMPREF1051_RS09240
   MetaNetX MNXR28684

80. anteisoheptadecanoyl-phosphatidylserine decarboxylase (PSDAI17), EC 4.1.1.65
   H+ + Phosphatidylserine (14-methyl-hexadecanoyl, anteiso-C17) => CO2 + Phosphatidylethanolamine (14-methyl-hexadecanoyl, anteiso-C17)  (cytoplasm)
   Genes: HMPREF1051_RS00070
   MetaNetX MNXR28690

81. anteisoheptadecanoyl-glycerol-3-phosphate O-acyltransferase (G3PATAI17), EC 2.3.1.15
   fa12coa,Anteiso-C17:0 CoA Anteisoheptadecanoyl-CoA + Glycerol 3-phosphate => 1-anteisoheptadecanoyl-sn-glycerol 3-phosphate (14-methyl-hexadecanoyl, anteiso-C17) + CoA  (cytoplasm)
   Genes: HMPREF1051_RS03850 and HMPREF1051_RS00555
   MetaNetX MNXR28663

82. diacylglycerol kinase (n-C12:0) (DAGK120), EC 2.7.1.107
   1,2-Diacyl-sn-glycerol (didodecanoyl, n-C12:0) + ATP => ADP + H+ + 1,2-didodecanoyl-sn-glycerol 3-phosphate  (cytoplasm)
   Genes: HMPREF1051_RS11875
   MetaNetX MNXR94179

83. CDP-diacylglycerol synthetase (n-C12:0) (DASYN120), EC 2.7.7.41
   CTP + H+ + 1,2-didodecanoyl-sn-glycerol 3-phosphate => CDP-1,2-didodecanoylglycerol + Diphosphate  (cytoplasm)
   Genes: HMPREF1051_RS09525 or HMPREF1051_RS01060
   MetaNetX MNXR68647

84. Phosphatidylglycerol synthase (n-C12:0) (PGSA120), EC 2.7.8.5
   CDP-1,2-didodecanoylglycerol + Glycerol 3-phosphate => CMP + H+ + Phosphatidylglycerophosphate (didodecanoyl, n-C12:0)  (cytoplasm)
   Genes: HMPREF1051_RS01425 or HMPREF1051_RS01005
   MetaNetX MNXR69692

85. phosphatidylglycerol phosphate phosphatase (n-C14:0) (PGPP120), EC 3.1.3.27
   H2O + Phosphatidylglycerophosphate (didodecanoyl, n-C12:0) => Phosphatidylglycerol (didodecanoyl, n-C12:0) + phosphate  (cytoplasm)
   Genes: HMPREF1051_RS04705
   MetaNetX MNXR69680

86. Phosphatidylserine syntase (n-C12:0) (PSSA120), EC 2.7.8.8
   CDP-1,2-didodecanoylglycerol + L-serine => CMP + H+ + phosphatidylserine (didodecanoyl, n-C12:0)  (cytoplasm)
   Genes: HMPREF1051_RS09240
   MetaNetX MNXR69812

87. Phosphatidylserine decarboxylase (n-C12:0) (PSD120), EC 4.1.1.65
   H+ + phosphatidylserine (didodecanoyl, n-C12:0) => CO2 + phosphatidylethanolamine (didodecanoyl, n-C12:0)  (cytoplasm)
   Genes: HMPREF1051_RS00070
   MetaNetX MNXR84034

88. diacylglycerol kinase (n-C14:0) (DAGK140), EC 2.7.1.107
   1,2-Diacyl-sn-glycerol (ditetradecanoyl, n-C14:0) + ATP => ADP + H+ + 1,2-ditetradecanoyl-sn-glycerol 3-phosphate  (cytoplasm)
   Genes: HMPREF1051_RS11875
   MetaNetX MNXR94180

89. diacylglycerol kinase (n-C14:1) (DAGK141), EC 2.7.1.107
   1,2-Diacyl-sn-glycerol (ditetradec-7-enoyl, n-C14:1) + ATP => ADP + H+ + 1,2-ditetradec-7-enoyl-sn-glycerol 3-phosphate  (cytoplasm)
   Genes: HMPREF1051_RS11875
   MetaNetX MNXR94181

90. CDP-diacylglycerol synthetase (n-C14:1) (DASYN141), EC 2.7.7.41
   CTP + H+ + 1,2-ditetradec-7-enoyl-sn-glycerol 3-phosphate => CDP-1,2-ditetradec-7-enoylglycerol + Diphosphate  (cytoplasm)
   Genes: HMPREF1051_RS09525 or HMPREF1051_RS01060
   MetaNetX MNXR68649

91. Phosphatidylglycerol synthase (n-C14:1) (PGSA141), EC 2.7.8.5
   CDP-1,2-ditetradec-7-enoylglycerol + Glycerol 3-phosphate => CMP + H+ + Phosphatidylglycerophosphate (ditetradec-7-enoyl, n-C14:1)  (cytoplasm)
   Genes: HMPREF1051_RS01005 or HMPREF1051_RS01425
   MetaNetX MNXR69694

92. phosphatidylglycerol phosphate phosphatase (n-C14:1) (PGPP141), EC 3.1.3.27
   H2O + Phosphatidylglycerophosphate (ditetradec-7-enoyl, n-C14:1) => Phosphatidylglycerol (ditetradec-7-enoyl, n-C14:1) + phosphate  (cytoplasm)
   Genes: HMPREF1051_RS04705
   MetaNetX MNXR94244

93. Phosphatidylserine syntase (n-C14:1) (PSSA141), EC 2.7.8.8
   CDP-1,2-ditetradec-7-enoylglycerol + L-serine => CMP + H+ + phosphatidylserine (ditetradec-7-enoyl, n-C14:1)  (cytoplasm)
   Genes: HMPREF1051_RS09240
   MetaNetX MNXR69814

94. Phosphatidylserine decarboxylase (n-C14:1) (PSD141), EC 4.1.1.65
   H+ + phosphatidylserine (ditetradec-7-enoyl, n-C14:1) => CO2 + phosphatidylethanolamine (ditetradec-7-enoyl, n-C14:1)  (cytoplasm)
   Genes: HMPREF1051_RS00070
   MetaNetX MNXR94266

95. diacylglycerol kinase (n-C16:0) (DAGK160), EC 2.7.1.107
   1,2-Diacyl-sn-glycerol (dihexadecanoyl, n-C16:0) + ATP => ADP + H+ + 1,2-dihexadecanoyl-sn-glycerol 3-phosphate  (cytoplasm)
   Genes: HMPREF1051_RS11875
   MetaNetX MNXR82117

96. diacylglycerol kinase (n-C16:1) (DAGK161), EC 2.7.1.107
   1,2-Diacyl-sn-glycerol (dihexadec-9-enoyl, n-C16:1) + ATP => ADP + H+ + 1,2-dihexadec-9-enoyl-sn-glycerol 3-phosphate  (cytoplasm)
   Genes: HMPREF1051_RS11875
   MetaNetX MNXR94182

97. CDP-diacylglycerol synthetase (n-C16:1) (DASYN161), EC 2.7.7.41
   CTP + H+ + 1,2-dihexadec-9-enoyl-sn-glycerol 3-phosphate => CDP-1,2-dihexadec-9-enoylglycerol + Diphosphate  (cytoplasm)
   Genes: HMPREF1051_RS09525 or HMPREF1051_RS01060
   MetaNetX MNXR68652

98. Phosphatidylglycerol synthase (n-C16:1) (PGSA161), EC 2.7.8.5
   CDP-1,2-dihexadec-9-enoylglycerol + Glycerol 3-phosphate => CMP + H+ + Phosphatidylglycerophosphate (dihexadec-9-enoyl, n-C16:1)  (cytoplasm)
   Genes: HMPREF1051_RS01005 or HMPREF1051_RS01425
   MetaNetX MNXR69697

99. phosphatidylglycerol phosphate phosphatase (n-C16:1) (PGPP161), EC 3.1.3.27
   H2O + Phosphatidylglycerophosphate (dihexadec-9-enoyl, n-C16:1) => Phosphatidylglycerol (dihexadec-9-enoyl, n-C16:1) + phosphate  (cytoplasm)
   Genes: HMPREF1051_RS04705
   MetaNetX MNXR69685

100. Phosphatidylserine syntase (n-C16:1) (PSSA161), EC 2.7.8.8
   CDP-1,2-dihexadec-9-enoylglycerol + L-serine => CMP + H+ + phosphatidylserine (dihexadec-9-enoyl, n-C16:1)  (cytoplasm)
   Genes: HMPREF1051_RS09240
   MetaNetX MNXR69816

101. Phosphatidylserine decarboxylase (n-C16:1) (PSD161), EC 4.1.1.65
   H+ + phosphatidylserine (dihexadec-9-enoyl, n-C16:1) => CO2 + phosphatidylethanolamine (dihexadec-9enoyl, n-C16:1)  (cytoplasm)
   Genes: HMPREF1051_RS00070
   MetaNetX MNXR84036

102. diacylglycerol kinase (n-C18:0) (DAGK180), EC 2.7.1.107
   1,2-Diacyl-sn-glycerol (dioctadecanoyl, n-C18:0) + ATP => ADP + H+ + 1,2-dioctadecanoyl-sn-glycerol 3-phosphate  (cytoplasm)
   Genes: HMPREF1051_RS11875
   MetaNetX MNXR94183

103. diacylglycerol kinase (n-C18:1) (DAGK181), EC 2.7.1.107
   1,2-Diacyl-sn-glycerol (dioctadec-11-enoyl, n-C18:1) + ATP => ADP + H+ + 1,2-dioctadec-11-enoyl-sn-glycerol 3-phosphate  (cytoplasm)
   Genes: HMPREF1051_RS11875
   MetaNetX MNXR94184

104. CDP-diacylglycerol synthetase (n-C18:1) (DASYN181), EC 2.7.7.41
   CTP + H+ + 1,2-dioctadec-11-enoyl-sn-glycerol 3-phosphate => CDP-1,2-dioctadec-11-enoylglycerol + Diphosphate  (cytoplasm)
   Genes: HMPREF1051_RS09525 or HMPREF1051_RS01060
   MetaNetX MNXR68654

105. Phosphatidylglycerol synthase (n-C18:1) (PGSA181), EC 2.7.8.5
   CDP-1,2-dioctadec-11-enoylglycerol + Glycerol 3-phosphate => CMP + H+ + Phosphatidylglycerophosphate (dioctadec-11-enoyl, n-C18:1)  (cytoplasm)
   Genes: HMPREF1051_RS01005 or HMPREF1051_RS01425
   MetaNetX MNXR69699

106. phosphatidylglycerol phosphate phosphatase (n-C18:1) (PGPP181), EC 3.1.3.27
   H2O + Phosphatidylglycerophosphate (dioctadec-11-enoyl, n-C18:1) => Phosphatidylglycerol (dioctadec-11-enoyl, n-C18:1) + phosphate  (cytoplasm)
   Genes: HMPREF1051_RS04705
   MetaNetX MNXR69687

107. Phosphatidylserine syntase (n-C18:1) (PSSA181), EC 2.7.8.8
   CDP-1,2-dioctadec-11-enoylglycerol + L-serine => CMP + H+ + phosphatidylserine (dioctadec-11-enoyl, n-C18:1)  (cytoplasm)
   Genes: HMPREF1051_RS09240
   MetaNetX MNXR69818

108. Phosphatidylserine decarboxylase (n-C18:1) (PSD181), EC 4.1.1.65
   H+ + phosphatidylserine (dioctadec-11-enoyl, n-C18:1) => CO2 + phosphatidylethanolamine (dioctadec-11-enoyl, n-C18:1)  (cytoplasm)
   Genes: HMPREF1051_RS00070
   MetaNetX MNXR69807

109. glycerol-3-phosphate acyltransferase (C12:0) (G3PAT120), EC 2.3.1.15
   Dodecanoyl-ACP (n-C12:0ACP) + Glycerol 3-phosphate => 1-acyl-sn-glycerol 3-phosphate(2-) + acyl carrier protein  (cytoplasm)
   Genes: HMPREF1051_RS03850 and HMPREF1051_RS00555
   MetaNetX MNXR55513

110. 1-tetradecanoyl-sn-glycerol 3-phosphate O-acyltransferase (n-C12:0) (AGPAT120), EC 2.3.1.51
   1-acyl-sn-glycerol 3-phosphate(2-) + Dodecanoyl-ACP (n-C12:0ACP) => acyl carrier protein + 1,2-didodecanoyl-sn-glycerol 3-phosphate  (cytoplasm)
   Genes: HMPREF1051_RS11745 or HMPREF1051_RS10385 or HMPREF1051_RS01055 or HMPREF1051_RS07910
   MetaNetX MNXR68311

111. glycerol-3-phosphate acyltransferase (C14:0) (G3PAT140), EC 2.3.1.15
   Glycerol 3-phosphate + Myristoyl-ACP (n-C14:0ACP) => 1-tetradecanoyl-sn-glycerol 3-phosphate + acyl carrier protein  (cytoplasm)
   Genes: HMPREF1051_RS00555 and HMPREF1051_RS03850
   MetaNetX MNXR69065

112. 1-tetradecanoyl-sn-glycerol 3-phosphate O-acyltransferase (n-C14:0) (AGPAT140), EC 2.3.1.51
   1-tetradecanoyl-sn-glycerol 3-phosphate + Myristoyl-ACP (n-C14:0ACP) => acyl carrier protein + 1,2-ditetradecanoyl-sn-glycerol 3-phosphate  (cytoplasm)
   Genes: HMPREF1051_RS01055 or HMPREF1051_RS07910 or HMPREF1051_RS10385 or HMPREF1051_RS11745
   MetaNetX MNXR81582

113. glycerol-3-phosphate acyltransferase (C14:1) (G3PAT141), EC 2.3.1.15
   Glycerol 3-phosphate + cis-tetradec-7-enoyl-[acyl-carrier protein] (n-C14:1) => 1-tetradec-7-enoyl-sn-glycerol 3-phosphate + acyl carrier protein  (cytoplasm)
   Genes: HMPREF1051_RS03850 and HMPREF1051_RS00555
   MetaNetX MNXR69066

114. 1-tetradec-7-enoyl-sn-glycerol 3-phosphate O-acyltransferase (n-C14:1) (AGPAT141), EC 2.3.1.51
   1-tetradec-7-enoyl-sn-glycerol 3-phosphate + cis-tetradec-7-enoyl-[acyl-carrier protein] (n-C14:1) => acyl carrier protein + 1,2-ditetradec-7-enoyl-sn-glycerol 3-phosphate  (cytoplasm)
   Genes: HMPREF1051_RS10385 or HMPREF1051_RS07910 or HMPREF1051_RS01055 or HMPREF1051_RS11745
   MetaNetX MNXR68313

115. glycerol-3-phosphate acyltransferase (C16:0) (G3PAT160), EC 2.3.1.15
   Glycerol 3-phosphate + Palmitoyl-ACP (n-C16:0ACP) => 1-hexadecanoyl-sn-glycerol 3-phosphate + acyl carrier protein  (cytoplasm)
   Genes: HMPREF1051_RS00555 and HMPREF1051_RS03850
   MetaNetX MNXR69067

116. 1-hexadecanoyl-sn-glycerol 3-phosphate O-acyltransferase (n-C16:0) (AGPAT160), EC 2.3.1.51
   1-hexadecanoyl-sn-glycerol 3-phosphate + Palmitoyl-ACP (n-C16:0ACP) => acyl carrier protein + 1,2-dihexadecanoyl-sn-glycerol 3-phosphate  (cytoplasm)
   Genes: HMPREF1051_RS01055 or HMPREF1051_RS07910 or HMPREF1051_RS10385 or HMPREF1051_RS11745
   MetaNetX MNXR81583

117. glycerol-3-phosphate acyltransferase (C16:1) (G3PAT161), EC 2.3.1.15
   Glycerol 3-phosphate + cis-hexadec-9-enoyl-[acyl-carrier protein] (n-C16:1) => 1-hexadec-9-enoyl-sn-glycerol 3-phosphate + acyl carrier protein  (cytoplasm)
   Genes: HMPREF1051_RS03850 and HMPREF1051_RS00555
   MetaNetX MNXR82925

118. 1-hexadec-7-enoyl-sn-glycerol 3-phosphate O-acyltransferase (n-C16:1) (AGPAT161), EC 2.3.1.51
   1-hexadec-9-enoyl-sn-glycerol 3-phosphate + cis-hexadec-9-enoyl-[acyl-carrier protein] (n-C16:1) => acyl carrier protein + 1,2-dihexadec-9-enoyl-sn-glycerol 3-phosphate  (cytoplasm)
   Genes: HMPREF1051_RS11745 or HMPREF1051_RS01055 or HMPREF1051_RS07910 or HMPREF1051_RS10385
   MetaNetX MNXR81585

119. glycerol-3-phosphate acyltransferase (C18:0) (G3PAT180), EC 2.3.1.15
   Glycerol 3-phosphate + Octadecanoyl-ACP (n-C18:0ACP) => 1-octadecanoyl-sn-glycerol 3-phosphate + acyl carrier protein  (cytoplasm)
   Genes: HMPREF1051_RS00555 and HMPREF1051_RS03850
   MetaNetX MNXR82926

120. 1-octadecanoyl-sn-glycerol 3-phosphate O-acyltransferase (n-C18:0) (AGPAT180), EC 2.3.1.51
   1-octadecanoyl-sn-glycerol 3-phosphate + Octadecanoyl-ACP (n-C18:0ACP) => acyl carrier protein + 1,2-dioctadecanoyl-sn-glycerol 3-phosphate  (cytoplasm)
   Genes: HMPREF1051_RS11745 or HMPREF1051_RS10385 or HMPREF1051_RS01055 or HMPREF1051_RS07910
   MetaNetX MNXR81586

121. glycerol-3-phosphate acyltransferase (C18:1) (G3PAT181), EC 2.3.1.15
   Glycerol 3-phosphate + cis-octadec-11-enoyl-[acyl-carrier protein] (n-C18:1) => 1-octadec-11-enoyl-sn-glycerol 3-phosphate + acyl carrier protein  (cytoplasm)
   Genes: HMPREF1051_RS00555 and HMPREF1051_RS03850
   MetaNetX MNXR82928

122. 1-octadec-7-enoyl-sn-glycerol 3-phosphate O-acyltransferase (n-C18:1) (AGPAT181), EC 2.3.1.51
   1-octadec-11-enoyl-sn-glycerol 3-phosphate + cis-octadec-11-enoyl-[acyl-carrier protein] (n-C18:1) => acyl carrier protein + 1,2-dioctadec-11-enoyl-sn-glycerol 3-phosphate  (cytoplasm)
   Genes: HMPREF1051_RS11745 or HMPREF1051_RS01055 or HMPREF1051_RS07910 or HMPREF1051_RS10385
   MetaNetX MNXR81588

123. Glycerol-3-Phosphate Dehydrogenase (NAD) (G3PD1), EC 1.1.1.94
   Glycerol 3-phosphate + NAD+ <=> Dihydroxyacetone phosphate + H+ + NADH  (cytoplasm)
   Genes: HMPREF1051_RS07770
   MetaNetX MNXR2438

124. Alkaline Phosphatase (ALKP), EC 3.1.3.1
   Dihydroxyacetone phosphate + H2O => glycerone + phosphate  (cytoplasm)
   Genes: HMPREF1051_RS11530 or HMPREF1051_RS11525
   MetaNetX MNXR662

125. glycerol-3-phosphate dehydrogenase (NADP) (G3PD2), EC 1.1.1.94
   Glycerol 3-phosphate + NADP+ => Dihydroxyacetone phosphate + H+ + NADPH  (cytoplasm)
   Genes: HMPREF1051_RS07770
   Rhea 11099; KEGG R00844; MetaNetX MNXR99877

126. anteisoheptadecanoyl-Diacylglycerol kinase (IAHDGK), EC 2.7.1.107
   1,2-Dianteisoheptadecanoyl-sn-glycerol + ATP => ADP + H+ + 1,2-dianteisoheptadecanoyl-sn-glycerol 3-phosphate (14-methyl-hexadecanoyl, anteiso-C17)  (cytoplasm)
   Genes: HMPREF1051_RS11875
   MetaNetX MNXR28711

127. anteisopentadecanoyl-Diacylglycerol kinase (IAPDGK), EC 2.7.1.107
   1,2-Dianteisopentadecanoyl-sn-glycerol + ATP => ADP + H+ + 1,2-dianteisopentadecanoyl-sn-glycerol 3-phosphate (12-methyl-tetradecanoyl, anteiso-C15)  (cytoplasm)
   Genes: HMPREF1051_RS11875
   MetaNetX MNXR28714

128. isoheptadecanoyl-Diacylglycerol kinase (IHDGK), EC 2.7.1.107
   1,2-Diisoheptadecanoyl-sn-glycerol + ATP => ADP + H+ + 1,2-diisoheptadecanoyl-sn-glycerol 3-phosphate (15-methyl-hexadecanoyl, iso-C17)  (cytoplasm)
   Genes: HMPREF1051_RS11875
   MetaNetX MNXR28710

129. isohexadecanoyl-Diacylglycerol kinase (IHXDGK), EC 2.7.1.107
   1,2-Diisohexadecanoyl-sn-glycerol + ATP => ADP + H+ + 1,2-diisohexadecanoyl-sn-glycerol 3-phosphate (14-methyl-pentadecanoyl, iso-C16)  (cytoplasm)
   Genes: HMPREF1051_RS11875
   MetaNetX MNXR28715

130. isopentadecanoyl-Diacylglycerol kinase (IPDGK), EC 2.7.1.107
   1,2-Diisopentadecanoyl-sn-glycerol + ATP => ADP + H+ + 1,2-diisopentadecanoyl-sn-glycerol 3-phosphate (13-methyl-tetradecanoyl, iso-C15)  (cytoplasm)
   Genes: HMPREF1051_RS11875
   MetaNetX MNXR28713

131. isotetradecanoyl-Diacylglycerol kinase (ITDGK), EC 2.7.1.107
   1,2-Diisotetradecanoyl-sn-glycerol + ATP => ADP + H+ + 1,2-diisotetradecanoyl-sn-glycerol 3-phosphate (12-methyl-tridecanoyl, iso-C14)  (cytoplasm)
   Genes: HMPREF1051_RS11875
   MetaNetX MNXR28712